Starch and sucrose metabolism - Clostridium isatidis
KEGG pathway cia00500
Organism: Clostridium isatidis (Prokaryotes > Bacteria > Clostridia > Clostridium)
Projected from a reference pathway through KEGG orthologs, so not all of it need apply to this organism.
Class: Metabolism > Carbohydrate metabolism

## Glycogen biosynthesis, glucose-1P => glycogen/starch (module M00854, complete in this genome)
(1) D-Glucose 1-phosphate => UDP-glucose. UTP + D-Glucose 1-phosphate <=> Diphosphate + UDP-glucose (R00289, EC 2.7.7.9). Catalysed by UTP--glucose-1-phosphate uridylyltransferase: BEN51_08625.
(2) UDP-glucose => Amylose. Reaction R00292. No gene is listed for this step.
(3) From the substrate of step 1: D-Glucose 1-phosphate => ADP-glucose. ATP + D-Glucose 1-phosphate <=> Diphosphate + ADP-glucose (R00948, EC 2.7.7.27). Catalysed by glucose-1-phosphate adenylyltransferase: BEN51_12915, BEN51_12920.
(4) ADP-glucose => Amylose. ADP-glucose + Amylose <=> ADP + Amylose (R02421, EC 2.4.1.21). Catalysed by starch synthase: BEN51_12925.
(5) Amylose <=> Starch (R02110, EC 2.4.1.18). Catalysed by 1,4-alpha-glucan branching enzyme: BEN51_12930.

## Glycogen degradation, glycogen => glucose-6P (module M00855, complete in this genome)
(1) Starch => D-Glucose 1-phosphate. Starch + Orthophosphate <=> Amylose + D-Glucose 1-phosphate (R02111, EC 2.4.1.1). Catalysed by glycogen phosphorylase: BEN51_07005, BEN51_12865; 4-alpha-glucanotransferase: BEN51_10105; pullulanase: BEN51_11680.
(2) D-Glucose 1-phosphate <=> D-Glucose 6-phosphate (R08639, EC 5.4.2.2). Catalysed by phosphoglucomutase: BEN51_03840.

## Further reactions
- D-Glucose => D-Glucose 6-phosphate. ATP + D-Glucose <=> ADP + D-Glucose 6-phosphate (R00299, EC 2.7.1.2). Catalysed by glucokinase: BEN51_00140.
- D-Glucose 6-phosphate <=> D-Fructose 6-phosphate (R00771, EC 5.3.1.9). Catalysed by glucose-6-phosphate isomerase: BEN51_02170.
- alpha,alpha'-Trehalose 6-phosphate => D-Glucose + D-Glucose 6-phosphate. H2O + alpha,alpha'-Trehalose 6-phosphate <=> D-Glucose + D-Glucose 6-phosphate (R00837, EC 3.2.1.122, 3.2.1.93). Catalysed by trehalose-6-phosphate hydrolase: BEN51_09155; maltose-6'-phosphate glucosidase: BEN51_07135, BEN51_08780, BEN51_10275.
- alpha,alpha-Trehalose => alpha,alpha'-Trehalose 6-phosphate. alpha,alpha-Trehalose + Protein N(pi)-phospho-L-histidine <=> alpha,alpha'-Trehalose 6-phosphate + Protein histidine (R02780, EC 2.7.1.201). Catalysed by sugar PTS system EIIA component: BEN51_12965; trehalose PTS system EIIBC or EIIBCA component: BEN51_09160.
- Cellobiose => 6-Phospho-beta-D-glucosyl-(1,4)-D-glucose. Protein N(pi)-phospho-L-histidine + Cellobiose <=> Protein histidine + 6-Phospho-beta-D-glucosyl-(1,4)-D-glucose (R11172, EC 2.7.1.205). Catalysed by cellobiose PTS system EIIA component: BEN51_02250, BEN51_02565, BEN51_10135, BEN51_10740, celC (BEN51_13190); cellobiose PTS system EIIB component: BEN51_02255, BEN51_02560, BEN51_10145, BEN51_10155, BEN51_10665, BEN51_10735, BEN51_13180; cellobiose PTS system EIIC component: BEN51_02260, BEN51_02555, BEN51_10140, BEN51_10660, BEN51_10730, BEN51_13195.
- 6-Phospho-beta-D-glucosyl-(1,4)-D-glucose => D-Glucose 6-phosphate + D-Glucose. 6-Phospho-beta-D-glucosyl-(1,4)-D-glucose + H2O <=> D-Glucose + D-Glucose 6-phosphate (R00839, EC 3.2.1.86). Catalysed by 6-phospho-beta-glucosidase: BEN51_00190; 6-phospho-beta-glucosidase: BEN51_02570, BEN51_07065, BEN51_07285, BEN51_10150, BEN51_10165, BEN51_10300, BEN51_10725, BEN51_13185.
- Starch <=> Dextrin + Maltose (R02112, EC 3.2.1.1, 3.2.1.133). Catalysed by alpha-amylase: BEN51_09515; cyclomaltodextrinase / maltogenic alpha-amylase / neopullulanase: BEN51_10595.
- Maltose => Maltose 6'-phosphate. Protein N(pi)-phospho-L-histidine + Maltose <=> Protein histidine + Maltose 6'-phosphate (R04111, EC 2.7.1.208). Catalysed by alpha-glucoside PTS system EIICB component: BEN51_08785, BEN51_10285; sugar PTS system EIIA component: BEN51_12965; maltose/glucose PTS system EIICB component: BEN51_07140, BEN51_10325, BEN51_10355.
- Maltose 6'-phosphate => D-Glucose + D-Glucose 6-phosphate. H2O + Maltose 6'-phosphate <=> D-Glucose + D-Glucose 6-phosphate (R00838, EC 3.2.1.122). Catalysed by maltose-6'-phosphate glucosidase: BEN51_07135, BEN51_08780, BEN51_10275.
- Maltose => D-Glucose + Amylose. Amylose + n D-Glucose <=> n Maltose (R05196, EC 2.4.1.25). Catalysed by 4-alpha-glucanotransferase: BEN51_10105.
- Cyclomaltodextrin => Maltodextrin. Cyclomaltodextrin + H2O <=> Maltodextrin (R03122, EC 3.2.1.54). Catalysed by cyclomaltodextrinase / maltogenic alpha-amylase / neopullulanase: BEN51_10595.
- Maltodextrin => Maltose. Maltodextrin + H2O <=> Maltose (R11262, EC 3.2.1.1, 3.2.1.133). Catalysed by alpha-amylase: BEN51_09515; cyclomaltodextrinase / maltogenic alpha-amylase / neopullulanase: BEN51_10595.
- Sucrose => D-Glucose + D-Fructose. Sucrose + H2O <=> D-Fructose + D-Glucose (R00801, EC 3.2.1.26). Catalysed by beta-fructofuranosidase: BEN51_07245.
- D-Fructose => D-Fructose 6-phosphate. ATP + D-Fructose <=> ADP + D-Fructose 6-phosphate (R00760, EC 2.7.1.4). Catalysed by fructokinase: BEN51_07240.
- Sucrose => Sucrose 6-phosphate. Sucrose + Protein N(pi)-phospho-L-histidine <=> Sucrose 6-phosphate + Protein histidine (R00811, EC 2.7.1.211). Catalysed by sucrose PTS system EIIBCA or EIIBC component: BEN51_02350, BEN51_07255.
- Sucrose 6-phosphate => D-Fructose + D-Glucose 6-phosphate. Sucrose 6-phosphate + H2O <=> D-Fructose + D-Glucose 6-phosphate (R03921, EC 3.2.1.26). Catalysed by beta-fructofuranosidase: BEN51_07245.

## Modules complete in this genome
- Glycogen degradation, glycogen => glucose-6P (M00855)
- Glycogen biosynthesis, glucose-1P => glycogen/starch (M00854)
